One subsystem of EMBL GEMs Shewanella pealeana ATCC 700345, a genome-scale metabolic model of Shewanella pealeana ATCC 700345: 181 reactions and 71 genes.
The model file names no subsystems; reactions are grouped by the subsystem or pathway that their identifiers have in BiGG, VMH, KEGG or MetaCyc, so a group may be only a fragment of its pathway.

1. 1,2 diacylglycerol transport via flipping (periplasm to cytoplasm, n-C16:1)
   1,2-Diacyl-sn-glycerol (dihexadec-9-enoyl, n-C16:1) [periplasm] → 1,2-Diacyl-sn-glycerol (dihexadec-9-enoyl, n-C16:1) [cytosol]

2. 1,2 diacylglycerol transport via flipping (periplasm to cytoplasm, n-C18:1)
   1,2-Diacyl-sn-glycerol (dioctadec-11-enoyl, n-C18:1) [periplasm] → 1,2-Diacyl-sn-glycerol (dioctadec-11-enoyl, n-C18:1) [cytosol]

3. 2,3-diaminopropionate transport in via proton symport
   2,3-diaminopropionate [periplasm] + H+ [periplasm] → 2,3-diaminopropionate [cytosol] + H+ [cytosol]

4. 2-Acyl-sn-glycero-3-phosphatidate (n-C12:0) transporter via facilitated diffusion (periplasm)
   2-dodecanoyl-sn-glycerol 3-phosphate [periplasm] → 2-dodecanoyl-sn-glycerol 3-phosphate [cytosol]

5. 2-Acyl-sn-glycero-3-phosphatidate (n-C14:0) transporter via facilitated diffusion (periplasm)
   2-tetradecanoyl-sn-glycerol 3-phosphate [periplasm] → 2-tetradecanoyl-sn-glycerol 3-phosphate [cytosol]

6. 2-Acyl-sn-glycero-3-phosphatidate (n-C14:1) transporter via facilitated diffusion (periplasm)
   2-tetradec-7-enoyl-sn-glycerol 3-phosphate [periplasm] → 2-tetradec-7-enoyl-sn-glycerol 3-phosphate [cytosol]

7. 2-Acyl-sn-glycero-3-phosphatidate (n-C16:0) transporter via facilitated diffusion (periplasm)
   2-hexadecanoyl-sn-glycerol 3-phosphate [periplasm] → 2-hexadecanoyl-sn-glycerol 3-phosphate [cytosol]

8. 2-Acyl-sn-glycero-3-phosphatidate (n-C16:1) transporter via facilitated diffusion (periplasm)
   2-hexadec-9-enoyl-sn-glycerol 3-phosphate [periplasm] → 2-hexadec-9-enoyl-sn-glycerol 3-phosphate [cytosol]

9. 2-Acyl-sn-glycero-3-phosphatidate (n-C18:0) transporter via facilitated diffusion (periplasm)
   2-octadecanoyl-sn-glycerol 3-phosphate [periplasm] → 2-octadecanoyl-sn-glycerol 3-phosphate [cytosol]

10. 2-Acyl-sn-glycero-3-phosphatidate (n-C18:1) transporter via facilitated diffusion (periplasm)
   2-octadec-11-enoyl-sn-glycerol 3-phosphate [periplasm] → 2-octadec-11-enoyl-sn-glycerol 3-phosphate [cytosol]

11. 2-Acyl-sn-glycero-3-phosphoethanolamine (n-C12:0) transporter via facilitated diffusion (periplasm)
   2-Acyl-sn-glycero-3-phosphoethanolamine (n-C12:0) [periplasm] → 2-Acyl-sn-glycero-3-phosphoethanolamine (n-C12:0) [cytosol]

12. 2-Acyl-sn-glycero-3-phosphoethanolamine (n-C14:0) transporter via facilitated diffusion (periplasm)
   2-Acyl-sn-glycero-3-phosphoethanolamine (n-C14:0) [periplasm] → 2-Acyl-sn-glycero-3-phosphoethanolamine (n-C14:0) [cytosol]

13. 2-Acyl-sn-glycero-3-phosphoethanolamine (n-C14:1) transporter via facilitated diffusion (periplasm)
   2-Acyl-sn-glycero-3-phosphoethanolamine (n-C14:1) [periplasm] → 2-Acyl-sn-glycero-3-phosphoethanolamine (n-C14:1) [cytosol]

14. 2-Acyl-sn-glycero-3-phosphoethanolamine (n-C16:0) transporter via facilitated diffusion (periplasm)
   2-Acyl-sn-glycero-3-phosphoethanolamine (n-C16:0) [periplasm] → 2-Acyl-sn-glycero-3-phosphoethanolamine (n-C16:0) [cytosol]

15. 2-Acyl-sn-glycero-3-phosphoethanolamine (n-C16:1) transporter via facilitated diffusion (periplasm)
   2-Acyl-sn-glycero-3-phosphoethanolamine (n-C16:1) [periplasm] → 2-Acyl-sn-glycero-3-phosphoethanolamine (n-C16:1) [cytosol]

16. 2-Acyl-sn-glycero-3-phosphoethanolamine (n-C18:0) transporter via facilitated diffusion (periplasm)
   2-Acyl-sn-glycero-3-phosphoethanolamine (n-C18:0) [periplasm] → 2-Acyl-sn-glycero-3-phosphoethanolamine (n-C18:0) [cytosol]

17. 2-Acyl-sn-glycero-3-phosphoethanolamine (n-C18:1) transporter via facilitated diffusion (periplasm)
   2-Acyl-sn-glycero-3-phosphoethanolamine (n-C18:1) [periplasm] → 2-Acyl-sn-glycero-3-phosphoethanolamine (n-C18:1) [cytosol]

18. 2-Acyl-sn-glycero-3-phosphoglycerol (n-C12:0) transporter via facilitated diffusion (periplasm)
   2-Acyl-sn-glycero-3-phosphoglycerol (n-C12:0) [periplasm] → 2-Acyl-sn-glycero-3-phosphoglycerol (n-C12:0) [cytosol]

19. 2-Acyl-sn-glycero-3-phosphoglycerol (n-C14:0) transporter via facilitated diffusion (periplasm)
   2-Acyl-sn-glycero-3-phosphoglycerol (n-C14:0) [periplasm] → 2-Acyl-sn-glycero-3-phosphoglycerol (n-C14:0) [cytosol]

20. 2-Acyl-sn-glycero-3-phosphoglycerol (n-C14:1) transporter via facilitated diffusion (periplasm)
   2-Acyl-sn-glycero-3-phosphoglycerol (n-C14:1) [periplasm] → 2-Acyl-sn-glycero-3-phosphoglycerol (n-C14:1) [cytosol]

21. 2-Acyl-sn-glycero-3-phosphoglycerol (n-C16:0) transporter via facilitated diffusion (periplasm)
   2-Acyl-sn-glycero-3-phosphoglycerol (n-C16:0) [periplasm] → 2-Acyl-sn-glycero-3-phosphoglycerol (n-C16:0) [cytosol]

22. 2-Acyl-sn-glycero-3-phosphoglycerol (n-C16:1) transporter via facilitated diffusion (periplasm)
   2-Acyl-sn-glycero-3-phosphoglycerol (n-C16:1) [periplasm] → 2-Acyl-sn-glycero-3-phosphoglycerol (n-C16:1) [cytosol]

23. 2-Acyl-sn-glycero-3-phosphoglycerol (n-C18:0) transporter via facilitated diffusion (periplasm)
   2-Acyl-sn-glycero-3-phosphoglycerol (n-C18:0) [periplasm] → 2-Acyl-sn-glycero-3-phosphoglycerol (n-C18:0) [cytosol]

24. 2-Acyl-sn-glycero-3-phosphoglycerol (n-C18:1) transporter via facilitated diffusion (periplasm)
   2-Acyl-sn-glycero-3-phosphoglycerol (n-C18:1) [periplasm] → 2-Acyl-sn-glycero-3-phosphoglycerol (n-C18:1) [cytosol]

25. D Glycerate 2 phosphate phosphate antiporter periplasm
   Phosphate [cytosol] + D-Glycerate 2-phosphate [periplasm] → D-Glycerate 2-phosphate [cytosol] + Phosphate [periplasm]

26. 3,4DHBZ1t LPAREN pp RPAREN
   H+ [periplasm] + 3,4-Dihydroxybenzoate [periplasm] ⇌ H+ [cytosol] + 3,4-Dihydroxybenzoate [cytosol]

27. H+/Isovalerate symport (periplasm)
   H+ [periplasm] + 3-Methylbutanoic acid [periplasm] → H+ [cytosol] + 3-Methylbutanoic acid [cytosol]
   Genes: WP_012154940.1

28. Na+/Isovalerate symport (periplasm)
   Sodium [periplasm] + 3-Methylbutanoic acid [periplasm] → Sodium [cytosol] + 3-Methylbutanoic acid [cytosol]
   Genes: WP_012154940.1

29. 3 Phospho D glycerate phosphate antiporter periplasm
   Phosphate [cytosol] + 3-Phospho-D-glycerate [periplasm] → 3-Phospho-D-glycerate [cytosol] + Phosphate [periplasm]

30. 4 hydroxyphenylacetate transport in via proton symport periplasm
   H+ [periplasm] + 4-Hydroxyphenylacetate [periplasm] → H+ [cytosol] + 4-Hydroxyphenylacetate [cytosol]
   Genes: WP_012155670.1

31. 4-hydroxy-L-threonine transport
   H+ [periplasm] + 4-Hydroxy-L-threonine [periplasm] ⇌ 4-Hydroxy-L-threonine [cytosol] + H+ [cytosol]

32. 5-Methylthio-D-ribose transport via proton symport (periplasm)
   5-Methylthio-D-ribose [cytosol] + H+ [cytosol] → 5-Methylthio-D-ribose [periplasm] + H+ [periplasm]

33. Acetaldehyde reversible transport (periplasm)
   Acetaldehyde [periplasm] ⇌ Acetaldehyde [cytosol]
   Genes: none (spontaneous)

34. N-acetylneuraminate proton symport (periplasm)
   N-Acetylneuraminate [periplasm] + H+ [periplasm] → N-Acetylneuraminate [cytosol] + H+ [cytosol]

35. Cisaconitate transport periplasm
   Cis-Aconitate [periplasm] → Cis-Aconitate [cytosol]

36. O-Acetyl-L-serine export via facilitated transport
   O-Acetyl-L-serine [cytosol] → O-Acetyl-L-serine [periplasm]
   Genes: WP_012155981.1

37. Acetate reversible transport via proton symport (periplasm)
   Acetate [periplasm] + H+ [periplasm] ⇌ Acetate [cytosol] + H+ [cytosol]
   Genes: WP_012154940.1 or WP_041411140.1

38. Na+/Acetate symport (periplasm)
   Acetate [periplasm] + Sodium [periplasm] ⇌ Acetate [cytosol] + Sodium [cytosol]
   Genes: WP_012154940.1

39. Adenine transport via proton symport (reversible) (periplasm)
   Adenine [periplasm] + H+ [periplasm] ⇌ Adenine [cytosol] + H+ [cytosol]
   Genes: WP_012156461.1

40. D-alanyl-D-alanine (DalaDala) transport via ABC system (periplasm)
   ATP [cytosol] + H2O [cytosol] + D-Alanyl-D-alanine [periplasm] → ADP [cytosol] + D-Alanyl-D-alanine [cytosol] + H+ [cytosol] + Phosphate [cytosol]
   Genes: WP_012155897.1 and WP_012155898.1 and WP_012155899.1 and WP_012155901.1 and WP_012156836.1

41. L-alanine transport in via sodium symport (periplasm)
   L-Alanine [periplasm] + Sodium [periplasm] → L-Alanine [cytosol] + Sodium [cytosol]
   Genes: WP_012154335.1

42. Allantoin transport in via proton symport (periplasm)
   Allantoin [periplasm] + H+ [periplasm] ⇌ Allantoin [cytosol] + H+ [cytosol]

43. Arsenite transporter via sodium antiport (periplasm)
   Arsenite [cytosol] + Sodium [periplasm] → Sodium [cytosol] + Arsenite [periplasm]

44. Arsenate reversible transport via symport (periplasm)
   H+ [periplasm] + Arsenate [periplasm] ⇌ Arsenate [cytosol] + H+ [cytosol]

45. Aspartate transport via proton symport (2 H) (periplasm)
   L-Aspartate [periplasm] + 2 H+ [periplasm] → L-Aspartate [cytosol] + 2 H+ [cytosol]
   Genes: WP_041411140.1

46. L-asparate transport via proton symport (3 H) (periplasm)
   L-Aspartate [periplasm] + 3 H+ [periplasm] → L-Aspartate [cytosol] + 3 H+ [cytosol]
   Genes: WP_012153948.1

47. L-aspartate transport in via proton symport (periplasm)
   L-Aspartate [periplasm] + H+ [periplasm] → L-Aspartate [cytosol] + H+ [cytosol]
   Genes: WP_012154038.1

48. Butyrate transport via proton symport, reversible (periplasm)
   Butyrate (n-C4:0) [periplasm] + H+ [periplasm] ⇌ Butyrate (n-C4:0) [cytosol] + H+ [cytosol]
   Genes: WP_012154940.1

49. Butyrate transport via sodium symport (periplasm)
   Butyrate (n-C4:0) [periplasm] + Sodium [periplasm] → Butyrate (n-C4:0) [cytosol] + Sodium [cytosol]
   Genes: WP_012154940.1

50. Benzoate transport in via proton symport (periplasm)
   H+ [periplasm] + Benzoate [periplasm] → H+ [cytosol] + Benzoate [cytosol]
   Genes: WP_041411140.1

51. L-Cysteinylglycine (Cys-Gly) transport via ABC system (periplasm)
   ATP [cytosol] + H2O [cytosol] + Cys-Gly [periplasm] → ADP [cytosol] + Cys-Gly [cytosol] + H+ [cytosol] + Phosphate [cytosol]
   Genes: WP_012155897.1 and WP_012155898.1 and WP_012155899.1 and WP_012155901.1 and WP_012156836.1

52. Choline transport via proton symport (periplasm)
   Choline [periplasm] + H+ [periplasm] → Choline [cytosol] + H+ [cytosol]
   Genes: WP_012155967.1 or WP_012157049.1

53. Chitobiose transport via PEP:Pyr PTS (periplasm)
   Phosphoenolpyruvate [cytosol] + N,N'-diacetylchitobiose [periplasm] → Diacetylchitobiose-6-phosphate [cytosol] + Pyruvate [cytosol]
   Genes: WP_012155230.1

54. Pyruvate reversible transport via proton symport (periplasm)
   H+ [periplasm] + Pyruvate [periplasm] ⇌ H+ [cytosol] + Pyruvate [cytosol]
   Genes: WP_012154940.1

55. CO2 transporter via diffusion (periplasm)
   CO2 [periplasm] ⇌ CO2 [cytosol]
   Genes: none (spontaneous)

56. L-carnitine outward transport (H+ antiport)
   L-Carnitine [periplasm] + H+ [periplasm] ⇌ L-Carnitine [cytosol] + H+ [cytosol]

57. Carnitine/butyrobetaine antiporter (periplasm)
   Gamma-butyrobetaine [cytosol] + L-Carnitine [periplasm] → L-Carnitine [cytosol] + Gamma-butyrobetaine [periplasm]
   Genes: WP_012157228.1

58. Cytosine transport in via proton symport (periplasm)
   Cytosine [periplasm] + H+ [periplasm] → Cytosine [cytosol] + H+ [cytosol]
   Genes: WP_012155424.1

59. Cyanate transport via proton symport (periplasm)
   Cyanate [periplasm] + H+ [periplasm] → Cyanate [cytosol] + H+ [cytosol]
   Genes: WP_012156631.1

60. L-cysteine export via ABC system (cytoplasm to periplasm), EC 3.6.3.21
   ATP [cytosol] + L-Cysteine [cytosol] + H2O [cytosol] → ADP [cytosol] + H+ [cytosol] + Phosphate [cytosol] + L-Cysteine [periplasm]
   Genes: WP_012156691.1 and WP_041411082.1

61. D-cysteine uptake via ABC system (periplasm)
   ATP [cytosol] + H2O [cytosol] + D-Cysteine [periplasm] → ADP [cytosol] + D-Cysteine [cytosol] + H+ [cytosol] + Phosphate [cytosol]

62. L-cysteine export via facilitated transport
   L-Cysteine [cytosol] → L-Cysteine [periplasm]
   Genes: WP_012155981.1

63. Dihydroxyacetone transport via facilitated diffusion (periplasm)
   Dihydroxyacetone [periplasm] ⇌ Dihydroxyacetone [cytosol]

64. Deoxy D ribose transport via proton symport periplasm
   H+ [periplasm] + Deoxyribose [periplasm] ⇌ H+ [cytosol] + Deoxyribose [cytosol]

65. Ethanol reversible transport via diffusion (periplasm)
   Ethanol [periplasm] ⇌ Ethanol [cytosol]
   Genes: none (spontaneous)

66. Fatty-acid--CoA ligase (isobutanoate transport via vectoral Co-A coupling)
   ATP [cytosol] + Coenzyme A [cytosol] + H+ [periplasm] + Isobutyrate [periplasm] → AMP [cytosol] + H+ [cytosol] + Diphosphate [cytosol] + Isobutyryl-CoA [cytosol]

67. Formaldehyde transport via diffusion (periplasm)
   Formaldehyde [periplasm] ⇌ Formaldehyde [cytosol]
   Genes: none (spontaneous)

68. Iron (II) transport via ABC system (GTP) (periplasm)
   GTP [cytosol] + H2O [cytosol] + Fe2+ [periplasm] → Fe2+ [cytosol] + GDP [cytosol] + H+ [cytosol] + Phosphate [cytosol]
   Genes: WP_012156351.1

69. Iron (III) transport via ABC system (GTP) (periplasm)
   GTP [cytosol] + H2O [cytosol] + Fe3+ [periplasm] → Fe3+ [cytosol] + GDP [cytosol] + H+ [cytosol] + Phosphate [cytosol]
   Genes: WP_012156351.1

70. Enterochelin transport2 via ABC system periplasm
   ATP [cytosol] + Enterochelin [cytosol] + H2O [cytosol] → ADP [cytosol] + H+ [cytosol] + Phosphate [cytosol] + Enterochelin [periplasm]
   Genes: WP_012157395.1

71. Formamide transport
   Formamide [cytosol] ⇌ Formamide [periplasm]

72. Fumarate transport via proton symport (2 H) (periplasm)
   Fumarate [periplasm] + 2 H+ [periplasm] → Fumarate [cytosol] + 2 H+ [cytosol]
   Genes: WP_041411140.1

73. Succinate:fumarate antiporter (periplasm)
   Succinate [cytosol] + Fumarate [periplasm] ⇌ Fumarate [cytosol] + Succinate [periplasm]
   Genes: WP_012153948.1

74. Succinate transport via proton symport (2 H) (periplasm)
   2 H+ [periplasm] + Succinate [periplasm] → 2 H+ [cytosol] + Succinate [cytosol]
   Genes: WP_041411140.1

75. Succintate transport via proton symport (3 H) (periplasm)
   3 H+ [periplasm] + Succinate [periplasm] → 3 H+ [cytosol] + Succinate [cytosol]
   Genes: WP_012153948.1

76. Fumarate transport via proton symport (3 H) (periplasm)
   Fumarate [periplasm] + 3 H+ [periplasm] → Fumarate [cytosol] + 3 H+ [cytosol]
   Genes: WP_012153948.1

77. Sn-glycerol-3-phosphocholine transport via ABC system (periplasm)
   ATP [cytosol] + H2O [cytosol] + Sn-Glycero-3-phosphocholine [periplasm] → ADP [cytosol] + Sn-Glycero-3-phosphocholine [cytosol] + H+ [cytosol] + Phosphate [cytosol]

78. Sn-glycerol-3-phosphoserine transport via ABC system (periplasm)
   ATP [cytosol] + H2O [cytosol] + Glycerophosphoserine [periplasm] → ADP [cytosol] + Glycerophosphoserine [cytosol] + H+ [cytosol] + Phosphate [cytosol]

79. D-galactarte transport via proton symport, reversible (periplasm)
   D-Galactarate [periplasm] + H+ [periplasm] ⇌ D-Galactarate [cytosol] + H+ [cytosol]
   Genes: WP_012155358.1

80. D-gluconate transport via proton symport, reversible (periplasm)
   D-Gluconate [periplasm] + H+ [periplasm] ⇌ D-Gluconate [cytosol] + H+ [cytosol]
   Genes: WP_012156662.1

81. D-glucose transport via PEP:Pyr PTS (periplasm)
   Phosphoenolpyruvate [cytosol] + D-Glucose [periplasm] → D-Glucose 6-phosphate [cytosol] + Pyruvate [cytosol]
   Genes: WP_012155229.1 and WP_041411448.1

82. D-glucarate transport via proton symport, reversible (periplasm)
   D-Glucarate [periplasm] + H+ [periplasm] ⇌ D-Glucarate [cytosol] + H+ [cytosol]
   Genes: WP_012155358.1

83. L-glutamate transport via proton symport, reversible (periplasm)
   L-Glutamate [periplasm] + H+ [periplasm] ⇌ L-Glutamate [cytosol] + H+ [cytosol]
   Genes: WP_012154038.1

84. Na+/glutamate symport (periplasm)
   L-Glutamate [periplasm] + Sodium [periplasm] → L-Glutamate [cytosol] + Sodium [cytosol]
   Genes: WP_012153393.1 or WP_012156169.1 or WP_012156468.1

85. Glycine betaine transport via proton symport (periplasm)
   Glycine betaine [periplasm] + H+ [periplasm] → Glycine betaine [cytosol] + H+ [cytosol]
   Genes: WP_012157049.1

86. Sn-Glycerol 2-phosphate transport via ABC system (periplasm)
   ATP [cytosol] + H2O [cytosol] + Glycerol 2-phosphate [periplasm] → ADP [cytosol] + Glycerol 2-phosphate [cytosol] + H+ [cytosol] + Phosphate [cytosol]

87. D-glycerate transport via proton symport, reversible (periplasm)
   (R)-Glycerate [periplasm] + H+ [periplasm] ⇌ (R)-Glycerate [cytosol] + H+ [cytosol]
   Genes: WP_012155358.1

88. Glycerol transport via channel (periplasm)
   Glycerol [cytosol] ⇌ Glycerol [periplasm]
   Genes: none (spontaneous)

89. Glycine transport in via proton symport (periplasm)
   Glycine [periplasm] + H+ [periplasm] → Glycine [cytosol] + H+ [cytosol]
   Genes: WP_012157049.1

90. Glycine transport in via sodium symport (periplasm)
   Glycine [periplasm] + Sodium [periplasm] → Glycine [cytosol] + Sodium [cytosol]
   Genes: WP_012154335.1

91. Glutathione export via ABC system (cytoplasm to periplasm)
   ATP [cytosol] + Reduced glutathione [cytosol] + H2O [cytosol] → ADP [cytosol] + H+ [cytosol] + Phosphate [cytosol] + Reduced glutathione [periplasm]
   Genes: WP_012156691.1 and WP_041411082.1

92. H2O transport via diffusion (periplasm)
   H2O [periplasm] ⇌ H2O [cytosol]
   Genes: WP_012154248.1 (can also be spontaneous)

93. H2s transport (periplasm)
   Hydrogen sulfide [cytosol] → Hydrogen sulfide [periplasm]
   Genes: none (spontaneous)

94. 3-hydroxycinnamic acid transport via proton symport, reversible (periplasm)
   3-hydroxycinnamic acid [periplasm] + H+ [periplasm] ⇌ 3-hydroxycinnamic acid [cytosol] + H+ [cytosol]

95. Hexanoate transport via proton symport, reversible (periplasm)
   H+ [periplasm] + Hexanoate (n-C6:0) [periplasm] ⇌ H+ [cytosol] + Hexanoate (n-C6:0) [cytosol]

96. L-homoserineserine efflux via proton symport
   L-Homoserine [cytosol] + H+ [periplasm] → H+ [cytosol] + L-Homoserine [periplasm]
   Genes: WP_012157345.1

97. ICITt kt
   H+ [periplasm] + Isocitrate [periplasm] ⇌ H+ [cytosol] + Isocitrate [cytosol]

98. L-isoleucine reversible transport via proton symport (periplasm)
   H+ [periplasm] + L-Isoleucine [periplasm] ⇌ H+ [cytosol] + L-Isoleucine [cytosol]
   Genes: WP_041411279.1

99. Na+/myo-inositol symporter (periplasm)
   Myo-Inositol [periplasm] + Sodium [periplasm] → Myo-Inositol [cytosol] + Sodium [cytosol]
   Genes: WP_012153844.1

100. KDO(2)-lipid IV A transport via ABC system (periplasm)
   ATP [cytosol] + H2O [cytosol] + KDO(2)-lipid IV(A) [cytosol] → ADP [cytosol] + H+ [cytosol] + Phosphate [cytosol] + KDO(2)-lipid IV(A) [periplasm]
   Genes: WP_012154708.1 or WP_012155013.1

101. L-alanyl-D-glutamate transport in via proton symport (periplasm)
   L-alanine-D-glutamate [periplasm] + H+ [periplasm] → L-alanine-D-glutamate [cytosol] + H+ [cytosol]
   Genes: WP_012154645.1

102. L-alanyl-L-glutamate transport in via proton symport (periplasm)
   L-alanine-L-glutamate [periplasm] + H+ [periplasm] → L-alanine-L-glutamate [cytosol] + H+ [cytosol]
   Genes: WP_012154645.1

103. L-leucine reversible transport via proton symport (periplasm)
   H+ [periplasm] + L-Leucine [periplasm] ⇌ H+ [cytosol] + L-Leucine [cytosol]
   Genes: WP_041411279.1

104. L-lactate reversible transport via proton symport (periplasm)
   H+ [periplasm] + L-Lactate [periplasm] ⇌ H+ [cytosol] + L-Lactate [cytosol]

105. L-lysine transport out via proton antiport (cytoplasm to periplasm)
   L-Lysine [cytosol] + H+ [periplasm] → H+ [cytosol] + L-Lysine [periplasm]
   Genes: WP_012155215.1

106. Malate transport via proton symport (2 H) (periplasm)
   2 H+ [periplasm] + L-Malate [periplasm] → 2 H+ [cytosol] + L-Malate [cytosol]
   Genes: WP_041411140.1

107. Malate transport via proton symport (3 H) (periplasm)
   3 H+ [periplasm] + L-Malate [periplasm] → 3 H+ [cytosol] + L-Malate [cytosol]
   Genes: WP_012153948.1

108. Melibiose transport in via antiport (periplasm)
   Melibiose [cytosol] + H+ [periplasm] → H+ [cytosol] + Melibiose [periplasm]
   Genes: WP_012153970.1

109. Methanol reversible transport via diffusion (periplasm)
   Methanol [periplasm] ⇌ Methanol [cytosol]
   Genes: none (spontaneous)

110. Manganese (Mn+2) transport in via proton symport (periplasm)
   H+ [periplasm] + Mn2+ [periplasm] → H+ [cytosol] + Mn2+ [cytosol]
   Genes: WP_041411050.1

111. Nitrogen exchange, diffusion (periplasm)
   Nitrogen [periplasm] ⇌ Nitrogen [cytosol]

112. Nicotinic acid uptake (periplasm)
   Nicotinate [periplasm] → Nicotinate [cytosol]

113. NMN permease (periplasm)
   NMN [periplasm] → NMN [cytosol]
   Genes: WP_012155073.1

114. Oxaloacetate transport via proton symport 2 H  periplasm
   2 H+ [periplasm] + Oxaloacetate [periplasm] → 2 H+ [cytosol] + Oxaloacetate [cytosol]
   Genes: WP_041411140.1

115. Orotate transport via proton symport (2 H) (periplasm)
   2 H+ [periplasm] + Orotate [periplasm] → 2 H+ [cytosol] + Orotate [cytosol]
   Genes: WP_041411140.1

116. Phosphatidate transport via ABC system (n-C12:0, periplasm)
   ATP [cytosol] + H2O [cytosol] + 1,2-didodecanoyl-sn-glycerol 3-phosphate [cytosol] → ADP [cytosol] + H+ [cytosol] + Phosphate [cytosol] + 1,2-didodecanoyl-sn-glycerol 3-phosphate [periplasm]
   Genes: WP_012154708.1 or WP_012155013.1

117. Phosphatidate transport via ABC system (n-C14:0, periplasm)
   ATP [cytosol] + H2O [cytosol] + 1,2-ditetradecanoyl-sn-glycerol 3-phosphate [cytosol] → ADP [cytosol] + H+ [cytosol] + Phosphate [cytosol] + 1,2-ditetradecanoyl-sn-glycerol 3-phosphate [periplasm]
   Genes: WP_012154708.1 or WP_012155013.1

118. Phosphatidate transport via ABC system (n-C14:1, periplasm)
   ATP [cytosol] + H2O [cytosol] + 1,2-ditetradec-7-enoyl-sn-glycerol 3-phosphate [cytosol] → ADP [cytosol] + H+ [cytosol] + Phosphate [cytosol] + 1,2-ditetradec-7-enoyl-sn-glycerol 3-phosphate [periplasm]
   Genes: WP_012154708.1 or WP_012155013.1

119. Phosphatidate transport via ABC system (n-C16:0, periplasm)
   ATP [cytosol] + H2O [cytosol] + 1,2-dihexadecanoyl-sn-glycerol 3-phosphate [cytosol] → ADP [cytosol] + H+ [cytosol] + Phosphate [cytosol] + 1,2-dihexadecanoyl-sn-glycerol 3-phosphate [periplasm]
   Genes: WP_012154708.1 or WP_012155013.1

120. Phosphatidate transport via ABC system (n-C16:1, periplasm)
   ATP [cytosol] + H2O [cytosol] + 1,2-dihexadec-9-enoyl-sn-glycerol 3-phosphate [cytosol] → ADP [cytosol] + H+ [cytosol] + Phosphate [cytosol] + 1,2-dihexadec-9-enoyl-sn-glycerol 3-phosphate [periplasm]
   Genes: WP_012154708.1 or WP_012155013.1

121. Phosphatidate transport via ABC system (n-C18:0, periplasm)
   ATP [cytosol] + H2O [cytosol] + 1,2-dioctadecanoyl-sn-glycerol 3-phosphate [cytosol] → ADP [cytosol] + H+ [cytosol] + Phosphate [cytosol] + 1,2-dioctadecanoyl-sn-glycerol 3-phosphate [periplasm]
   Genes: WP_012154708.1 or WP_012155013.1

122. Phosphatidate transport via ABC system (n-C18:1, periplasm)
   ATP [cytosol] + H2O [cytosol] + 1,2-dioctadec-11-enoyl-sn-glycerol 3-phosphate [cytosol] → ADP [cytosol] + H+ [cytosol] + Phosphate [cytosol] + 1,2-dioctadec-11-enoyl-sn-glycerol 3-phosphate [periplasm]
   Genes: WP_012154708.1 or WP_012155013.1

123. Phenylacetic acid transport via sodium symport MSF
   Sodium [periplasm] + Phenylacetic acid [periplasm] ⇌ Sodium [cytosol] + Phenylacetic acid [cytosol]

124. Phosphatidylethanolamine transport via ABC system (n-C12:0, periplasm)
   ATP [cytosol] + H2O [cytosol] + Phosphatidylethanolamine (didodecanoyl, n-C12:0) [cytosol] → ADP [cytosol] + H+ [cytosol] + Phosphate [cytosol] + Phosphatidylethanolamine (didodecanoyl, n-C12:0) [periplasm]
   Genes: WP_012154708.1 or WP_012155013.1

125. Phosphatidylethanolamine transport via ABC system (n-C14:0, periplasm)
   ATP [cytosol] + H2O [cytosol] + Phosphatidylethanolamine (ditetradecanoyl, n-C14:0) [cytosol] → ADP [cytosol] + H+ [cytosol] + Phosphate [cytosol] + Phosphatidylethanolamine (ditetradecanoyl, n-C14:0) [periplasm]
   Genes: WP_012154708.1 or WP_012155013.1

126. Phosphatidylethanolamine transport via ABC system (n-C14:1, periplasm)
   ATP [cytosol] + H2O [cytosol] + Phosphatidylethanolamine (ditetradec-7-enoyl, n-C14:1) [cytosol] → ADP [cytosol] + H+ [cytosol] + Phosphate [cytosol] + Phosphatidylethanolamine (ditetradec-7-enoyl, n-C14:1) [periplasm]
   Genes: WP_012154708.1 or WP_012155013.1

127. Phosphatidylethanolamine transport via ABC system (n-C16:0, periplasm)
   ATP [cytosol] + H2O [cytosol] + Phosphatidylethanolamine (dihexadecanoyl, n-C16:0) [cytosol] → ADP [cytosol] + H+ [cytosol] + Phosphate [cytosol] + Phosphatidylethanolamine (dihexadecanoyl, n-C16:0) [periplasm]
   Genes: WP_012154708.1 or WP_012155013.1

128. Phosphatidylethanolamine transport via ABC system (n-C16:1, periplasm)
   ATP [cytosol] + H2O [cytosol] + Phosphatidylethanolamine (dihexadec-9enoyl, n-C16:1) [cytosol] → ADP [cytosol] + H+ [cytosol] + Phosphate [cytosol] + Phosphatidylethanolamine (dihexadec-9enoyl, n-C16:1) [periplasm]
   Genes: WP_012154708.1 or WP_012155013.1

129. Phosphatidylethanolamine transport via ABC system (n-C18:0, periplasm)
   ATP [cytosol] + H2O [cytosol] + Phosphatidylethanolamine (dioctadecanoyl, n-C18:0) [cytosol] → ADP [cytosol] + H+ [cytosol] + Phosphate [cytosol] + Phosphatidylethanolamine (dioctadecanoyl, n-C18:0) [periplasm]
   Genes: WP_012154708.1 or WP_012155013.1

130. Phosphatidylethanolamine transport via ABC system (n-C18:1, periplasm)
   ATP [cytosol] + H2O [cytosol] + Phosphatidylethanolamine (dioctadec-11-enoyl, n-C18:1) [cytosol] → ADP [cytosol] + H+ [cytosol] + Phosphate [cytosol] + Phosphatidylethanolamine (dioctadec-11-enoyl, n-C18:1) [periplasm]
   Genes: WP_012154708.1 or WP_012155013.1

131. Phosphatidylglycerol transport via ABC system (n-C12:0, periplasm)
   ATP [cytosol] + H2O [cytosol] + Phosphatidylglycerol (didodecanoyl, n-C12:0) [cytosol] → ADP [cytosol] + H+ [cytosol] + Phosphate [cytosol] + Phosphatidylglycerol (didodecanoyl, n-C12:0) [periplasm]
   Genes: WP_012154708.1 or WP_012155013.1

132. Phosphatidylglycerol transport via ABC system (n-C14:0, periplasm)
   ATP [cytosol] + H2O [cytosol] + Phosphatidylglycerol (ditetradecanoyl, n-C14:0) [cytosol] → ADP [cytosol] + H+ [cytosol] + Phosphate [cytosol] + Phosphatidylglycerol (ditetradecanoyl, n-C14:0) [periplasm]
   Genes: WP_012154708.1 or WP_012155013.1

133. Phosphatidylglycerol transport via ABC system (n-C14:1, periplasm)
   ATP [cytosol] + H2O [cytosol] + Phosphatidylglycerol (ditetradec-7-enoyl, n-C14:1) [cytosol] → ADP [cytosol] + H+ [cytosol] + Phosphate [cytosol] + Phosphatidylglycerol (ditetradec-7-enoyl, n-C14:1) [periplasm]
   Genes: WP_012154708.1 or WP_012155013.1

134. Phosphatidylglycerol transport via ABC system (n-C16:0, periplasm)
   ATP [cytosol] + H2O [cytosol] + Phosphatidylglycerol (dihexadecanoyl, n-C16:0) [cytosol] → ADP [cytosol] + H+ [cytosol] + Phosphate [cytosol] + Phosphatidylglycerol (dihexadecanoyl, n-C16:0) [periplasm]
   Genes: WP_012154708.1 or WP_012155013.1

135. Phosphatidylglycerol transport via ABC system (n-C16:1, periplasm)
   ATP [cytosol] + H2O [cytosol] + Phosphatidylglycerol (dihexadec-9-enoyl, n-C16:1) [cytosol] → ADP [cytosol] + H+ [cytosol] + Phosphate [cytosol] + Phosphatidylglycerol (dihexadec-9-enoyl, n-C16:1) [periplasm]
   Genes: WP_012154708.1 or WP_012155013.1

136. Phosphatidylglycerol transport via ABC system (n-C18:0, periplasm)
   ATP [cytosol] + H2O [cytosol] + Phosphatidylglycerol (dioctadecanoyl, n-C18:0) [cytosol] → ADP [cytosol] + H+ [cytosol] + Phosphate [cytosol] + Phosphatidylglycerol (dioctadecanoyl, n-C18:0) [periplasm]
   Genes: WP_012154708.1 or WP_012155013.1

137. Phosphatidylglycerol transport via ABC system (n-C18:1, periplasm)
   ATP [cytosol] + H2O [cytosol] + Phosphatidylglycerol (dioctadec-11-enoyl, n-C18:1) [cytosol] → ADP [cytosol] + H+ [cytosol] + Phosphate [cytosol] + Phosphatidylglycerol (dioctadec-11-enoyl, n-C18:1) [periplasm]
   Genes: WP_012154708.1 or WP_012155013.1

138. Phosphatidylglycerophosphate transport via ABC system (n-C12:0, periplasm)
   ATP [cytosol] + H2O [cytosol] + Phosphatidylglycerophosphate (didodecanoyl, n-C12:0) [cytosol] → ADP [cytosol] + H+ [cytosol] + Phosphate [cytosol] + Phosphatidylglycerophosphate (didodecanoyl, n-C12:0) [periplasm]
   Genes: WP_012154708.1 or WP_012155013.1

139. Phosphatidylglycerophosphate transport via ABC system (n-C14:0, periplasm)
   ATP [cytosol] + H2O [cytosol] + Phosphatidylglycerophosphate (ditetradecanoyl, n-C14:0) [cytosol] → ADP [cytosol] + H+ [cytosol] + Phosphate [cytosol] + Phosphatidylglycerophosphate (ditetradecanoyl, n-C14:0) [periplasm]
   Genes: WP_012154708.1 or WP_012155013.1

140. Phosphatidylglycerophosphate transport via ABC system (n-C14:1, periplasm)
   ATP [cytosol] + H2O [cytosol] + Phosphatidylglycerophosphate (ditetradec-7-enoyl, n-C14:1) [cytosol] → ADP [cytosol] + H+ [cytosol] + Phosphate [cytosol] + Phosphatidylglycerophosphate (ditetradec-7-enoyl, n-C14:1) [periplasm]
   Genes: WP_012154708.1 or WP_012155013.1

141. Phosphatidylglycerophosphate transport via ABC system (n-C16:0, periplasm)
   ATP [cytosol] + H2O [cytosol] + Phosphatidylglycerophosphate (dihexadecanoyl, n-C16:0) [cytosol] → ADP [cytosol] + H+ [cytosol] + Phosphate [cytosol] + Phosphatidylglycerophosphate (dihexadecanoyl, n-C16:0) [periplasm]
   Genes: WP_012154708.1 or WP_012155013.1

142. Phosphatidylglycerophosphate transport via ABC system (n-C16:1, periplasm)
   ATP [cytosol] + H2O [cytosol] + Phosphatidylglycerophosphate (dihexadec-9-enoyl, n-C16:1) [cytosol] → ADP [cytosol] + H+ [cytosol] + Phosphate [cytosol] + Phosphatidylglycerophosphate (dihexadec-9-enoyl, n-C16:1) [periplasm]
   Genes: WP_012154708.1 or WP_012155013.1

143. Phosphatidylglycerophosphate transport via ABC system (n-C18:0, periplasm)
   ATP [cytosol] + H2O [cytosol] + Phosphatidylglycerophosphate (dioctadecanoyl, n-C18:0) [cytosol] → ADP [cytosol] + H+ [cytosol] + Phosphate [cytosol] + Phosphatidylglycerophosphate (dioctadecanoyl, n-C18:0) [periplasm]
   Genes: WP_012154708.1 or WP_012155013.1

144. Phosphatidylglycerophosphate transport via ABC system (n-C18:1, periplasm)
   ATP [cytosol] + H2O [cytosol] + Phosphatidylglycerophosphate (dioctadec-11-enoyl, n-C18:1) [cytosol] → ADP [cytosol] + H+ [cytosol] + Phosphate [cytosol] + Phosphatidylglycerophosphate (dioctadec-11-enoyl, n-C18:1) [periplasm]
   Genes: WP_012154708.1 or WP_012155013.1

145. Pantothenate sodium symporter (periplasm)
   Sodium [periplasm] + (R)-Pantothenate [periplasm] → Sodium [cytosol] + (R)-Pantothenate [cytosol]
   Genes: WP_041410896.1

146. H+/Propionate symporter (periplasm)
   H+ [periplasm] + Propionate (n-C3:0) [periplasm] → H+ [cytosol] + Propionate (n-C3:0) [cytosol]
   Genes: WP_012154940.1

147. Na+/Propionate symporter (periplasm)
   Sodium [periplasm] + Propionate (n-C3:0) [periplasm] → Sodium [cytosol] + Propionate (n-C3:0) [cytosol]
   Genes: WP_012154940.1 or WP_012155834.1

148. 3-phenylpropionate transport via proton symport, reversible (periplasm)
   H+ [periplasm] + Phenylpropanoate [periplasm] ⇌ H+ [cytosol] + Phenylpropanoate [cytosol]
   Genes: WP_012155813.1

149. L-Prolinylglycine (Pro-Gly) transport via ABC system (periplasm)
   ATP [cytosol] + H2O [cytosol] + L-Prolinylglycine [periplasm] → ADP [cytosol] + H+ [cytosol] + Phosphate [cytosol] + L-Prolinylglycine [cytosol]
   Genes: WP_012155897.1 and WP_012155898.1 and WP_012155899.1 and WP_012155901.1 and WP_012156836.1

150. Na+/Proline-L symporter (periplasm)
   Sodium [periplasm] + L-Proline [periplasm] → Sodium [cytosol] + L-Proline [cytosol]
   Genes: WP_012155834.1

151. Putrescine transport via ABC system (periplasm), EC 3.6.3.31
   ATP [cytosol] + H2O [cytosol] + Putrescine [periplasm] → ADP [cytosol] + H+ [cytosol] + Phosphate [cytosol] + Putrescine [cytosol]
   Genes: (WP_012154197.1 and WP_012154208.1 and WP_012154209.1 and WP_012154210.1) or (WP_012154207.1 and WP_012154208.1 and WP_012154209.1 and WP_012154210.1) or (WP_012154207.1 and WP_012154209.1 and WP_012154210.1 and WP_012154414.1) or (WP_012154209.1 and WP_012154210.1 and WP_012154456.1 and WP_012157390.1)

152. Pyruvate transport via sodium symport
   Sodium [periplasm] + Pyruvate [periplasm] → Sodium [cytosol] + Pyruvate [cytosol]
   Genes: WP_012154940.1

153. D-ribose transport via ABC system (periplasm), EC 3.6.3.17
   ATP [cytosol] + H2O [cytosol] + D-Ribose [periplasm] → ADP [cytosol] + H+ [cytosol] + Phosphate [cytosol] + D-Ribose [cytosol]
   Genes: WP_012153780.1 and WP_012153781.1 and WP_012153782.1 and WP_012153783.1

154. Salmochelin S4 transport via ABC system periplasm
   ATP [cytosol] + H2O [cytosol] + Salmochelin-S4 [cytosol] → ADP [cytosol] + H+ [cytosol] + Phosphate [cytosol] + Salmochelin-S4 [periplasm]
   Genes: WP_012157395.1

155. L-serine reversible transport via proton symport (periplasm)
   H+ [periplasm] + L-Serine [periplasm] ⇌ H+ [cytosol] + L-Serine [cytosol]
   Genes: WP_012154034.1 or WP_012155631.1

156. L-serine via sodium symport (periplasm)
   Sodium [periplasm] + L-Serine [periplasm] → Sodium [cytosol] + L-Serine [cytosol]
   Genes: WP_012154715.1

157. Sucrose transport via PEP:Pyr  (periplasm)
   Phosphoenolpyruvate [cytosol] + Sucrose [periplasm] → Pyruvate [cytosol] + Sucrose 6-phosphate [cytosol]

158. D-tartrate transport via proton symport (3 H) (periplasm)
   3 H+ [periplasm] + D-tartrate [periplasm] → 3 H+ [cytosol] + D-tartrate [cytosol]
   Genes: WP_012153948.1

159. Taurine transport via ABC system (periplasm), EC 3.6.3.36
   ATP [cytosol] + H2O [cytosol] + Taurine [periplasm] → ADP [cytosol] + H+ [cytosol] + Phosphate [cytosol] + Taurine [cytosol]

160. L-tryptophan reversible transport via proton symport (periplasm)
   H+ [periplasm] + L-Tryptophan [periplasm] ⇌ H+ [cytosol] + L-Tryptophan [cytosol]
   Genes: WP_012157185.1

161. L-tyrosine reversible transport via proton symport (periplasm)
   H+ [periplasm] + L-Tyrosine [periplasm] ⇌ H+ [cytosol] + L-Tyrosine [cytosol]
   Genes: WP_012153792.1

162. Urea transport via facilitate diffusion (periplasm)
   Urea [periplasm] ⇌ Urea [cytosol]

163. L-valine reversible transport via proton symport (periplasm)
   H+ [periplasm] + L-Valine [periplasm] ⇌ H+ [cytosol] + L-Valine [cytosol]
   Genes: WP_041411279.1

164. D-xylose transport in via proton symport (periplasm)
   H+ [periplasm] + D-Xylose [periplasm] → H+ [cytosol] + D-Xylose [cytosol]
   Genes: WP_012157233.1

165. L-arabinose transport via proton symport (periplasm)
   L-Arabinose [periplasm] + H+ [periplasm] ⇌ L-Arabinose [cytosol] + H+ [cytosol]

166. L-arabinose transport via proton antiport (periplasm)
   L-Arabinose [cytosol] + H+ [periplasm] → H+ [cytosol] + L-Arabinose [periplasm]
   Genes: WP_012153970.1

167. Arginine/agmatine antiport (periplasm)
   Agmatine [cytosol] + L-Arginine [periplasm] ⇌ L-Arginine [cytosol] + Agmatine [periplasm]
   Genes: WP_012155442.1

168. L-arginine transport out via proton antiport (cytoplasm to periplasm)
   L-Arginine [cytosol] + H+ [periplasm] → H+ [cytosol] + L-Arginine [periplasm]
   Genes: WP_012155215.1

169. D-carnitine outward transport (H+ antiport)
   D-Carnitine [periplasm] + H+ [periplasm] ⇌ D-Carnitine [cytosol] + H+ [cytosol]

170. L-carnitine/D-carnitine antiporter (periplasm)
   D-Carnitine [cytosol] + L-Carnitine [periplasm] → L-Carnitine [cytosol] + D-Carnitine [periplasm]
   Genes: WP_012157228.1

171. D-arabinose transport via proton symport (periplasm)
   H+ [periplasm] + D Arabinose [periplasm] → H+ [cytosol] + D Arabinose [cytosol]
   Genes: WP_012154163.1

172. D-arabinose transport via proton antiport (periplasm)
   H+ [periplasm] + D Arabinose [cytosol] → H+ [cytosol] + D Arabinose [periplasm]
   Genes: WP_012153785.1 or WP_012153970.1

173. Formate transport via proton symport (uptake only, periplasm)
   Formate [periplasm] + H+ [periplasm] → Formate [cytosol] + H+ [cytosol]
   Genes: WP_086024359.1

174. Formate transport via diffusion (cytoplasm to periplasm)
   Formate [cytosol] → Formate [periplasm]
   Genes: WP_086024359.1

175. Oxalate:Formate antiporter (periplasm)
   Formate [cytosol] + Oxalate [periplasm] ⇌ Oxalate [cytosol] + Formate [periplasm]

176. Indole transport via proton symport, irreversible (periplasm)
   H+ [cytosol] + Indole [cytosol] → H+ [periplasm] + Indole [periplasm]
   Genes: WP_012157251.1 or (WP_012157250.1 and WP_012157251.1) or (WP_012156761.1 and WP_012157250.1 and WP_012157251.1)

177. Indole transport via proton symport, reversible (periplasm)
   H+ [periplasm] + Indole [periplasm] ⇌ H+ [cytosol] + Indole [cytosol]
   Genes: WP_012157185.1

178. Lactose transport via proton aniport (periplasm)
   Lactose [cytosol] + H+ [periplasm] → H+ [cytosol] + Lactose [periplasm]
   Genes: WP_012153970.1

179. Lactose transport via proton symport (periplasm)
   H+ [periplasm] + Lactose [periplasm] ⇌ H+ [cytosol] + Lactose [cytosol]

180. L-threonine efflux transport via proton antiport (periplasm)
   L-Threonine [cytosol] + H+ [periplasm] → H+ [cytosol] + L-Threonine [periplasm]
   Genes: WP_012153759.1 or WP_012155000.1

181. L-threonine  via sodium symport (periplasm)
   Sodium [periplasm] + L-Threonine [periplasm] → Sodium [cytosol] + L-Threonine [cytosol]
   Genes: WP_012154715.1

Genes: WP_012154940.1, WP_012155670.1, WP_012155981.1, WP_041411140.1, WP_012156461.1, WP_012155897.1, WP_012155898.1, WP_012155899.1, WP_012155901.1, WP_012156836.1, WP_012154335.1, WP_012153970.1, WP_012155442.1, WP_012155215.1, WP_012153948.1, WP_012154038.1, WP_012155967.1, WP_012157049.1, WP_012155230.1, WP_012157228.1, WP_012155424.1, WP_012156631.1, WP_012156691.1, WP_041411082.1, WP_012154163.1, WP_012153785.1, WP_012156351.1, WP_012157395.1, WP_086024359.1, WP_012155358.1, WP_012156662.1, WP_012155229.1, WP_041411448.1, WP_012153393.1, WP_012156169.1, WP_012156468.1, WP_012154248.1, WP_012157345.1, WP_041411279.1, WP_012157251.1, WP_012157250.1, WP_012156761.1, WP_012157185.1, WP_012153844.1, WP_012154708.1, WP_012155013.1, WP_012154645.1, WP_041411050.1, WP_012155073.1, WP_041410896.1, WP_012155834.1, WP_012155813.1, WP_012154197.1, WP_012154208.1, WP_012154209.1, WP_012154210.1, WP_012154207.1, WP_012154414.1, WP_012154456.1, WP_012157390.1, WP_012153780.1, WP_012153781.1, WP_012153782.1, WP_012153783.1, WP_012154034.1, WP_012155631.1, WP_012154715.1, WP_012153759.1, WP_012155000.1, WP_012153792.1, WP_012157233.1

Subsystem: Transport, Inner Membrane